Glycerophospholipid metabolism - Oligella ureolytica
KEGG pathway oue00564
Organism: Oligella ureolytica (Prokaryotes > Bacteria > Betaproteobacteria > Oligella)
Projected from a reference pathway through KEGG orthologs, so not all of it need apply to this organism.
Class: Metabolism > Lipid metabolism

Phosphatidylethanolamine (PE) biosynthesis, PA => PS => PE (module M00093, complete in this genome)
Step 1: Phosphatidate => CDP-diacylglycerol. CTP + Phosphatidate <=> Diphosphate + CDP-diacylglycerol (R01799, EC 2.7.7.41). Catalysed by phosphatidate cytidylyltransferase: I6G29_00660.
Step 2: CDP-diacylglycerol => Phosphatidylserine. CDP-diacylglycerol + L-Serine <=> CMP + Phosphatidylserine (R01800, EC 2.7.8.8). Catalysed by CDP-diacylglycerol---serine O-phosphatidyltransferase: pssA (I6G29_04245).
Step 3: Phosphatidylserine => Phosphatidylethanolamine. Phosphatidylserine <=> Phosphatidylethanolamine + CO2 (R02055, EC 4.1.1.65). Catalysed by phosphatidylserine decarboxylase: I6G29_04250.

Further reactions
- sn-Glycerol 3-phosphate <=> Glycerone phosphate. sn-Glycerol 3-phosphate + NAD+ <=> Glycerone phosphate + NADH + H+ (R00842, EC 1.1.1.94). Catalysed by glycerol-3-phosphate dehydrogenase (NAD(P)+): I6G29_09390.
- 1-Acyl-sn-glycerol 3-phosphate => Phosphatidate. Phosphatidate + CoA <=> 1-Acyl-sn-glycerol 3-phosphate + Acyl-CoA (R02241, EC 2.3.1.51). Catalysed by 1-acyl-sn-glycerol-3-phosphate acyltransferase: I6G29_03585, I6G29_05205.
- sn-Glycerol 3-phosphate <=> Glycerone phosphate. sn-Glycerol 3-phosphate + NADP+ <=> Glycerone phosphate + NADPH + H+ (R00844, EC 1.1.1.94). Catalysed by glycerol-3-phosphate dehydrogenase (NAD(P)+): I6G29_09390.
- sn-Glycerol 3-phosphate => 1-Acyl-sn-glycerol 3-phosphate. Acyl phosphate + sn-Glycerol 3-phosphate <=> 1-Acyl-sn-glycerol 3-phosphate + Orthophosphate (R12241, EC 2.3.1.275). Catalysed by acyl phosphate:glycerol-3-phosphate acyltransferase: plsY (I6G29_13170).
- CDP-diacylglycerol => Phosphatidylglycerophosphate. CDP-diacylglycerol + sn-Glycerol 3-phosphate <=> CMP + Phosphatidylglycerophosphate (R01801, EC 2.7.8.5). Catalysed by CDP-diacylglycerol---glycerol-3-phosphate 3-phosphatidyltransferase: pgsA (I6G29_11900).
- Phosphatidylglycerophosphate => Phosphatidylglycerol. Phosphatidylglycerophosphate + H2O <=> Phosphatidylglycerol + Orthophosphate (R02029, EC 3.1.3.27). Catalysed by phosphatidylglycerophosphatase A: I6G29_04420.
- Phosphatidylglycerol => Cardiolipin. 2 Phosphatidylglycerol <=> Cardiolipin + Glycerol (R07390, EC 2.7.8.-). Catalysed by cardiolipin synthase A/B: cls (I6G29_01580), cls (I6G29_10540).

Modules complete in this genome
- Phosphatidylethanolamine (PE) biosynthesis, PA => PS => PE (M00093)
